# Biosynthesis of various plant secondary metabolites - Acinetobacter larvae
KEGG pathway ala00999
Organism: Acinetobacter larvae (Prokaryotes > Bacteria > other Gammaproteobacteria > Acinetobacter)
The steps and any description are KEGG's general ones. This genome's genes are matched to them by orthology.
Class: Metabolism > Biosynthesis of other secondary metabolites

Reactions:
* L-Methionine => S-Adenosyl-L-methionine. Orthophosphate + Diphosphate + S-Adenosyl-L-methionine <=> ATP + L-Methionine + H2O (R00177, EC 2.5.1.6). Catalysed by S-adenosylmethionine synthetase: BFG52_06800.
* 3-Dehydroshikimate => 3,5-Dehydroshikimate. 3-Dehydroshikimate + NADP+ <=> 3,5-Dehydroshikimate + NADPH + H+ (R12885, EC 1.1.1.25). Catalysed by shikimate dehydrogenase: BFG52_01900.
